Purine and Pyrimidine Biosynthesis in Clostridium gasigenes DSM 12272
Subsystem of EMBL GEMs Clostridium gasigenes DSM 12272, a genome-scale metabolic model of Clostridium gasigenes DSM 12272. It holds 20 reactions and 23 genes.
The model file names no subsystems; reactions are grouped by the subsystem or pathway that their identifiers have in BiGG, VMH, KEGG or MetaCyc, so a group may be only a fragment of its pathway.

reaction | equation | compartment | EC | gene rule | PMID
Adenylosuccinate synthase | L-Aspartate + GTP + IMP => N6-(1,2-Dicarboxyethyl)-AMP + GDP + 2 H+ + Phosphate | cytosol | 6.3.4.4 | WP_089972148.1 | -
Adenylsuccinate lyase | N6-(1,2-Dicarboxyethyl)-AMP <=> AMP + Fumarate | cytosol | 4.3.2.2 | WP_089967720.1 | -
Adenylosuccinate lyase | (S)-2-[5-Amino-1-(5-phospho-D-ribosyl)imidazole-4-carboxamido]succinate <=> 5-Amino-1-(5-Phospho-D-ribosyl)imidazole-4-carboxamide + Fumarate | cytosol | 4.3.2.2 | WP_089967720.1 | -
Phosphoribosylaminoimidazolecarboxamide formyltransferase | 10-Formyltetrahydrofolate + 5-Amino-1-(5-Phospho-D-ribosyl)imidazole-4-carboxamide <=> 5-Formamido-1-(5-phospho-D-ribosyl)imidazole-4-carboxamide + 5,6,7,8-Tetrahydrofolate | cytosol | 2.1.2.3 | WP_089972617.1 | -
IMP cyclohydrolase | H2O + IMP <=> 5-Formamido-1-(5-phospho-D-ribosyl)imidazole-4-carboxamide | cytosol | 3.5.4.10 | WP_089972617.1 | -
Phosphoribosylglycinamide formyltransferase | 10-Formyltetrahydrofolate + N1-(5-Phospho-D-ribosyl)glycinamide <=> N2-Formyl-N1-(5-phospho-D-ribosyl)glycinamide + H+ + 5,6,7,8-Tetrahydrofolate | cytosol | 2.1.2.2 | WP_089972613.1 | -
Phosphoribosylformylglycinamidine synthase | ATP + N2-Formyl-N1-(5-phospho-D-ribosyl)glycinamide + L-Glutamine + H2O => ADP + 2-(Formamido)-N1-(5-phospho-D-ribosyl)acetamidine + L-Glutamate + H+ + Phosphate | cytosol | 6.3.5.3 | WP_089972598.1 | -
Phosphoribosylaminoimidazole synthase | ATP + 2-(Formamido)-N1-(5-phospho-D-ribosyl)acetamidine => ADP + 5-amino-1-(5-phospho-D-ribosyl)imidazole + 2 H+ + Phosphate | cytosol | 6.3.3.1 | WP_089972610.1 | -
Aspartate carbamoyltransferase | L-Aspartate + Carbamoyl phosphate => N-Carbamoyl-L-aspartate + H+ + Phosphate | cytosol | 2.1.3.2 | WP_089965466.1 and WP_089965468.1 | -
Dihydroorotase | (S)-Dihydroorotate + H2O <=> N-Carbamoyl-L-aspartate + H+ | cytosol | 3.5.2.3 | WP_089965470.1 or WP_089972776.1 | -
CTP synthase (glutamine) | ATP + L-Glutamine + H2O + UTP => ADP + CTP + L-Glutamate + 2 H+ + Phosphate | cytosol | 6.3.4.2 | WP_089970452.1 | -
Dihydroorotic acid (menaquinone-8) | (S)-Dihydroorotate + Menaquinone 8 => Menaquinol 8 + Orotate | cytosol | - | WP_089965473.1 and WP_089966510.1 | -
Orotate phosphoribosyltransferase | Orotidine 5'-phosphate + Diphosphate <=> Orotate + 5-Phospho-alpha-D-ribose 1-diphosphate | cytosol | 2.4.2.10 | pyrE | -
Glutamine phosphoribosyldiphosphate amidotransferase | L-Glutamine + H2O + 5-Phospho-alpha-D-ribose 1-diphosphate => L-Glutamate + Diphosphate + 5-Phospho-beta-D-ribosylamine | cytosol | 2.4.2.14 | WP_089972607.1 | -
Phosphoribosylglycinamide synthase | ATP + Glycine + 5-Phospho-beta-D-ribosylamine <=> ADP + N1-(5-Phospho-D-ribosyl)glycinamide + H+ + Phosphate | cytosol | 6.3.4.13 | WP_089972620.1 | -
IMP dehydrogenase | H2O + IMP + Nicotinamide adenine dinucleotide => H+ + Nicotinamide adenine dinucleotide - reduced + Xanthosine 5'-phosphate | cytosol | 1.1.1.205 | WP_089966279.1 or WP_089968471.1 or guaB | -
GMP synthase | ATP + L-Glutamine + H2O + Xanthosine 5'-phosphate => AMP + L-Glutamate + GMP + 2 H+ + Diphosphate | cytosol | 6.3.5.2 | guaA | -
Guanylate kinase  GMPdATP | DATP + GMP <=> DADP + GDP | cytosol | 2.7.4.8 | gmk | -
Orotidine-5'-phosphate decarboxylase | H+ + Orotidine 5'-phosphate => CO2 + UMP | cytosol | 4.1.1.23 | WP_089965471.1 | -
Phosphoribosylaminoimidazolesuccinocarboxamide synthase | 5-amino-1-(5-phospho-D-ribosyl)imidazole-4-carboxylate + L-Aspartate + ATP => (S)-2-[5-Amino-1-(5-phospho-D-ribosyl)imidazole-4-carboxamido]succinate + ADP + H+ + Phosphate | cytosol | 6.3.2.6 | WP_089972604.1 | -